Organism: Caldicellulosiruptor kronotskyensis 2002. Proteins placed by automatic annotation (unreviewed entries).

Sub-pathway: 5-aminolevulinate from L-glutamyl-tRNA(Glu)
Step 1 of 2: glutamyl-tRNA reductase (EC 1.2.1.70). Genes: hemA (Calkro_1503, E4SF34)
  (S)-4-amino-5-oxopentanoate + tRNA(Glu) + NADP(+) = L-glutamyl-tRNA(Glu) + NADPH + H(+) [RHEA:12344]
Step 2 of 2: glutamate-1-semialdehyde 2,1-aminomutase (EC 5.4.3.8). Genes: hemL (Calkro_1498, E4SF29)
  (S)-4-amino-5-oxopentanoate = 5-aminolevulinate [RHEA:14265]

Sub-pathway: coproporphyrinogen-III from 5-aminolevulinate
Step 1 of 4: porphobilinogen synthase (EC 4.2.1.24). Genes: Calkro_1499 (E4SF30)
  2 5-aminolevulinate = porphobilinogen + 2 H2O + H(+) [RHEA:24064]

Pathway: protoporphyrin-IX biosynthesis (porphyrin-containing compound metabolism) in Caldicellulosiruptor kronotskyensis 2002.
